Flp/Tad pili in Chitinimonas arctica R3-44

Genome GCF_007431345.1 (Betaproteobacteria); 6 of 12 orthologous groups present.

- CpaB, Flp/Tad pilus assembly protein CpaB/RcpC (COG3745): FNU76_RS23270 (WP_144280414.1, 369 aa)
- CpaC, Flp/Tad pilus assembly secretin CpaC/RcpA (COG4964): FNU76_RS23265 (WP_179958264.1, 450 aa)
- CpaF, Flp/Tad pilus assembly ATPase CpaF/TadA (COG4962): FNU76_RS15060 (WP_144278959.1, 353 aa), FNU76_RS15120 (WP_144278970.1, 353 aa), FNU76_RS23260 (WP_144280412.1, 575 aa)
- TadB, Flp/Tad pilus assembly platform protein TadB (COG4965): FNU76_RS23255 (WP_144280411.1, 282 aa)
- TadC, Flp/Tad pilus assembly platform protein TadC (COG2064): FNU76_RS23250 (WP_144280410.1, 293 aa)
- TadD, Flp/Tad pilus assembly pilotin TadD, contains TPR repeats (COG5010): FNU76_RS07800 (WP_144277670.1, 1178 aa), FNU76_RS08700 (WP_144277830.1, 590 aa)
Not found in this genome: CpaA (COG4960), CpaE (COG4963), Flp (COG3847), RcpB (COG6008), TadE (COG4961), TadF (COG6007)
